1-deoxy-D-xylulose 5-phosphate biosynthesis in Candidatus Gullanella endobia

Class: Metabolic intermediate biosynthesis. Proteins placed by automatic annotation (unreviewed entries).

Sub-pathway: 1-deoxy-D-xylulose 5-phosphate from D-glyceraldehyde 3-phosphate and pyruvate
Step 1 of 1: 1-deoxy-D-xylulose-5-phosphate synthase (EC 2.2.1.7). Genes: dxs (FVIR_GE00087, A0A143WQ61)
  D-glyceraldehyde 3-phosphate + pyruvate + H(+) = 1-deoxy-D-xylulose 5-phosphate + CO2 [RHEA:12605]
